Pathway: Pyruvate metabolism - Pseudomonas citronellolis
KEGG pathway pcq00620
Organism: Pseudomonas citronellolis (Prokaryotes > Bacteria > other Gammaproteobacteria > Pseudomonas)
Derived from the reference map by orthology, which does not show that the pathway is active here.
Class: Metabolism > Carbohydrate metabolism

Pyruvate oxidation, pyruvate => acetyl-CoA (module M00307, complete in this genome):
Step 1: Pyruvate + Thiamin diphosphate => 2-(alpha-Hydroxyethyl)thiamine diphosphate. Pyruvate + Thiamin diphosphate <=> 2-(alpha-Hydroxyethyl)thiamine diphosphate + CO2 (R00014, EC 1.2.4.1). Catalysed by pyruvate dehydrogenase E1 component: aceE_1 (PcP3B5_30860), aceE_2 (PcP3B5_37430), aceE_3 (PcP3B5_57680).
Step 2: 2-(alpha-Hydroxyethyl)thiamine diphosphate + Enzyme N6-(lipoyl)lysine <=> [Dihydrolipoyllysine-residue acetyltransferase] S-acetyldihydrolipoyllysine + Thiamin diphosphate (R03270, EC 1.2.4.1). Catalysed by pyruvate dehydrogenase E1 component: aceE_1, aceE_2, aceE_3.
Step 3: [Dihydrolipoyllysine-residue acetyltransferase] S-acetyldihydrolipoyllysine <=> Acetyl-CoA + Enzyme N6-(dihydrolipoyl)lysine. Acetyl-CoA + Enzyme N6-(dihydrolipoyl)lysine <=> CoA + [Dihydrolipoyllysine-residue acetyltransferase] S-acetyldihydrolipoyllysine (R02569, EC 2.3.1.12). Catalysed by pyruvate dehydrogenase E2 component (dihydrolipoyllysine-residue acetyltransferase): aceF_1 (PcP3B5_30850), aceF_2 (PcP3B5_37420), aceF_3 (PcP3B5_57690).
Alternative to steps 1-3: Pyruvate => Acetyl-CoA. Pyruvate + CoA + NAD+ <=> Acetyl-CoA + CO2 + NADH + H+ (R00209, EC 1.2.1.104). Catalysed by pyruvate dehydrogenase E1 component: aceE_1, aceE_2, aceE_3; dihydrolipoyl dehydrogenase: lpd (PcP3B5_23780), lpdV (PcP3B5_36010); pyruvate dehydrogenase E2 component (dihydrolipoyllysine-residue acetyltransferase): aceF_1, aceF_2, aceF_3.
Step 4: Enzyme N6-(dihydrolipoyl)lysine <=> Enzyme N6-(lipoyl)lysine. Enzyme N6-(dihydrolipoyl)lysine + NAD+ <=> Enzyme N6-(lipoyl)lysine + NADH + H+ (R07618, EC 1.8.1.4). Catalysed by dihydrolipoyl dehydrogenase: lpd, lpdV.

Phosphate acetyltransferase-acetate kinase pathway, acetyl-CoA => acetate (module M00579, complete in this genome):
Step 1: Acetyl-CoA <=> Acetyl phosphate. Acetyl-CoA + Orthophosphate <=> CoA + Acetyl phosphate (R00230, EC 2.3.1.8). Catalysed by phosphotransacetylase: eutD (PcP3B5_53400); phosphate acetyltransferase: pta (PcP3B5_51340).
Step 2: Acetyl phosphate <=> Acetate. ATP + Acetate <=> ADP + Acetyl phosphate (R00315, EC 2.7.2.1). Catalysed by acetate kinase: ackA_1 (PcP3B5_51330), ackA_2 (PcP3B5_53250).

C4-dicarboxylic acid cycle, NADP - malic enzyme type (module M00172, partly present):
Step 1: Phosphoenolpyruvate => Oxaloacetate. Orthophosphate + Oxaloacetate <=> H2O + Phosphoenolpyruvate + CO2 (R00345, EC 4.1.1.31). Catalysed by phosphoenolpyruvate carboxylase: ppc (PcP3B5_48210).
Step 2: Oxaloacetate <=> (S)-Malate. Reaction R00343. No gene is listed for this step.
Step 3: (S)-Malate <=> Pyruvate + CO2. (S)-Malate + NADP+ <=> Pyruvate + CO2 + NADPH + H+ (R00216, EC 1.1.1.40). Catalysed by malate dehydrogenase (oxaloacetate-decarboxylating)(NADP+): maeB (PcP3B5_05960).
Step 4: Pyruvate <=> Phosphoenolpyruvate. Reaction R00206. No gene is listed for this step.

Further reactions:
Pyruvate <=> Phosphoenolpyruvate. ATP + Pyruvate + H2O <=> AMP + Phosphoenolpyruvate + Orthophosphate (R00199, EC 2.7.9.2). Catalysed by pyruvate, water dikinase: ppsA (PcP3B5_39320).
Phosphoenolpyruvate => Pyruvate. ATP + Pyruvate <=> ADP + Phosphoenolpyruvate (R00200, EC 2.7.1.40). Catalysed by pyruvate kinase: ttuE (PcP3B5_41690), pykA (PcP3B5_52880).
Acetyl phosphate => Acetate. Acetyl phosphate + H2O <=> Acetate + Orthophosphate (R00317, EC 3.6.1.7). Catalysed by acylphosphatase: acyP (PcP3B5_17080).
Acetate <=> Acetyl-CoA. ATP + Acetate + CoA <=> ADP + Acetyl-CoA + Orthophosphate (R00229, EC 6.2.1.13). Catalysed by acetate---CoA ligase (ADP-forming): PcP3B5_22320.
Acetate <=> Acetyl adenylate. ATP + Acetate <=> Diphosphate + Acetyl adenylate (R00316, EC 6.2.1.1). Catalysed by acetyl-CoA synthetase: acs (PcP3B5_15620), acsA_2 (PcP3B5_30300), acsA_4 (PcP3B5_54030).
Acetyl adenylate <=> Acetyl-CoA. Acetyl adenylate + CoA <=> AMP + Acetyl-CoA (R00236, EC 6.2.1.1). Catalysed by acetyl-CoA synthetase: acs, acsA_2, acsA_4.
Acetyl-CoA => Acetoacetyl-CoA. 2 Acetyl-CoA <=> CoA + Acetoacetyl-CoA (R00238, EC 2.3.1.9). Catalysed by acetyl-CoA C-acetyltransferase: thlA_1 (PcP3B5_09930), bktB (PcP3B5_25250), thlA_2 (PcP3B5_30320), thlA_3 (PcP3B5_30390), fadA_2 (PcP3B5_38500), phbA (PcP3B5_42830), thlA_4 (PcP3B5_54050), fadI (PcP3B5_55400).
Acetyl-CoA => (S)-Malate. (S)-Malate + CoA <=> Acetyl-CoA + H2O + Glyoxylate (R00472, EC 2.3.3.9). Catalysed by malate synthase: glcB_1 (PcP3B5_06210), glcB_2 (PcP3B5_60800).
(S)-Malate <=> Pyruvate. (S)-Malate + NAD+ <=> Pyruvate + CO2 + NADH + H+ (R00214, EC 1.1.1.38). Catalysed by malate dehydrogenase (oxaloacetate-decarboxylating): maeA (PcP3B5_29100).
Pyruvate => Oxaloacetate. ATP + Pyruvate + HCO3- <=> ADP + Orthophosphate + Oxaloacetate (R00344, EC 6.4.1.1). Catalysed by pyruvate carboxylase subunit A: cfiB (PcP3B5_02750); pyruvate carboxylase subunit B: cfiA (PcP3B5_02760).
Oxaloacetate => Pyruvate. Oxaloacetate <=> Pyruvate + CO2 (R00217, EC 4.1.1.112). Catalysed by oxaloacetate decarboxylase: PcP3B5_56180.
Acetate <=> Acetyl-CoA. Succinyl-CoA + Acetate <=> Acetyl-CoA + Succinate (R10343, EC 2.8.3.18). Catalysed by succinyl-CoA:acetate CoA-transferase: cat1 (PcP3B5_01650).
Acetyl-CoA => Malonyl-CoA. ATP + Acetyl-CoA + HCO3- <=> ADP + Orthophosphate + Malonyl-CoA (R00742, EC 6.4.1.2). Catalysed by acetyl-CoA carboxylase, biotin carboxylase subunit: accC_2 (PcP3B5_55940); acetyl-CoA carboxylase carboxyl transferase subunit alpha: accA (PcP3B5_47560); acetyl-CoA carboxylase carboxyl transferase subunit beta: accD (PcP3B5_17820); acetyl-CoA carboxylase biotin carboxyl carrier protein: accB (PcP3B5_55930).
Acetyl-CoA => alpha-Isopropylmalate. alpha-Isopropylmalate + CoA <=> Acetyl-CoA + 3-Methyl-2-oxobutanoic acid + H2O (R01213, EC 2.3.3.13). Catalysed by 2-isopropylmalate synthase: leuA_1 (PcP3B5_33320), leuA_2 (PcP3B5_49680).
(R)-Lactate => Pyruvate. (R)-Lactate + Acceptor <=> Pyruvate + Reduced acceptor (R00297, EC 1.1.99.6). Catalysed by D-lactate dehydrogenase: PcP3B5_54480.
(R)-Lactate <=> Pyruvate. (R)-Lactate + NAD+ <=> Pyruvate + NADH + H+ (R00704, EC 1.1.1.28). Catalysed by D-lactate dehydrogenase: ldhA (PcP3B5_48380).
Oxaloacetate <=> Phosphoenolpyruvate. ATP + Oxaloacetate <=> ADP + Phosphoenolpyruvate + CO2 (R00341, EC 4.1.1.49). Catalysed by phosphoenolpyruvate carboxykinase (ATP): pckA (PcP3B5_03470).
Phosphoenolpyruvate => Pyruvate. Nucleoside triphosphate + Pyruvate <=> NDP + Phosphoenolpyruvate (R02320, EC 2.7.1.40). Catalysed by pyruvate kinase: ttuE, pykA.
(S)-Malate <=> Fumarate. (S)-Malate <=> Fumarate + H2O (R01082, EC 4.2.1.2). Catalysed by fumarate hydratase, class I: fumB (PcP3B5_52920); fumarate hydratase, class II: fumC_1 (PcP3B5_11590), fumC_2 (PcP3B5_44100).
(S)-Malate <=> Oxaloacetate. (S)-Malate + FAD <=> Oxaloacetate + FADH2 (R01257, EC 1.1.5.4). Catalysed by malate dehydrogenase (quinone): mqo (PcP3B5_52530).
(S)-Lactate => Pyruvate. (S)-Lactate + 2 Ferricytochrome c <=> Pyruvate + 2 Ferrocytochrome c + 2 H+ (R00196, EC 1.1.2.3). Catalysed by L-lactate dehydrogenase (cytochrome): lldD_1 (PcP3B5_33060), lldD_2 (PcP3B5_54470).
Acetaldehyde <=> Acetyl-CoA. Acetaldehyde + CoA + NAD+ <=> Acetyl-CoA + NADH + H+ (R00228, EC 1.2.1.10). Catalysed by aldehyde dehydrogenase: adhE (PcP3B5_53370); acetaldehyde dehydrogenase: dmpF_1 (PcP3B5_23490), dmpF_2 (PcP3B5_25710).
Acetaldehyde <=> Acetate. Acetaldehyde + NAD+ + H2O <=> Acetate + NADH + H+ (R00710, EC 1.2.1.3). Catalysed by aldehyde dehydrogenase (NAD+): yfmT_2 (PcP3B5_56470).
Acetaldehyde <=> Acetate. Acetaldehyde + NADP+ + H2O <=> Acetate + NADPH + H+ (R00711, EC 1.2.1.-). Catalysed by aldehyde dehydrogenase: acoD (PcP3B5_36430), aldB (PcP3B5_51870).
Ethanol <=> Acetaldehyde. Ethanol + NAD+ <=> Acetaldehyde + NADH + H+ (R00754, EC 1.1.1.1). Catalysed by S-(hydroxymethyl)glutathione dehydrogenase / alcohol dehydrogenase: frmA (PcP3B5_47450); alcohol dehydrogenase: mdh (PcP3B5_53350); alcohol dehydrogenase, propanol-preferring: adhT (PcP3B5_52630), PcP3B5_61250.
(R)-S-Lactoylglutathione => (R)-Lactate. (R)-S-Lactoylglutathione + H2O <=> Glutathione + (R)-Lactate (R01736, EC 3.1.2.6). Catalysed by hydroxyacylglutathione hydrolase: gloB_2 (PcP3B5_22180), PcP3B5_51370.
Methylglyoxal => Pyruvate. Methylglyoxal + NAD+ + H2O <=> Pyruvate + NADH + H+ (R00203, EC 1.2.1.22). Catalysed by lactaldehyde dehydrogenase / glycolaldehyde dehydrogenase: aldA (PcP3B5_53000).
(S)-Lactaldehyde => (S)-Lactate. (S)-Lactaldehyde + NAD+ + H2O <=> (S)-Lactate + NADH + H+ (R01446, EC 1.2.1.22). Catalysed by lactaldehyde dehydrogenase / glycolaldehyde dehydrogenase: aldA.
(R)-S-Lactoylglutathione <=> Methylglyoxal. (R)-S-Lactoylglutathione <=> Glutathione + Methylglyoxal (R02530, EC 4.4.1.5). Catalysed by lactoylglutathione lyase: gloA (PcP3B5_14130).
Ethanol <=> Acetaldehyde. Ethanol + 2 Ferricytochrome c <=> 2 Ferrocytochrome c + Acetaldehyde + 2 H+ (R05198, EC 1.1.2.8). Catalysed by alcohol dehydrogenase (cytochrome c): qedA (PcP3B5_36440), exaA (PcP3B5_36490).

Other genes on the map:
ghrB_2 (PcP3B5_21940): Glyoxylate/hydroxypyruvate reductase B [K00090; EC 1.1.1.79, 1.1.1.81, 1.1.1.215]
ghrB_3 (PcP3B5_33110): Glyoxylate/hydroxypyruvate reductase B [K00090; EC 1.1.1.79, 1.1.1.81, 1.1.1.215]
PcP3B5_59570: Ureidoglycolate lyase [K29029; EC 5.3.2.2]
PcP3B5_09920: Gluconate 2-dehydrogenase cytochrome c subunit precursor [K06150; EC 1.1.99.3]
PcP3B5_34670: Gluconate 2-dehydrogenase cytochrome c subunit precursor [K06150; EC 1.1.99.3]

Modules complete in this genome:
Phosphate acetyltransferase-acetate kinase pathway, acetyl-CoA => acetate (M00579)
Pyruvate oxidation, pyruvate => acetyl-CoA (M00307)
